Target: Cacna1c
Organism: Mus musculus (translated from human by orthology)
Identifier: Q01815
Protein name: Voltage-dependent L-type calcium channel subunit alpha-1C

Regulation collected from pathway and interaction resources:
1. Phosphorylation at Ser783 by Cdk5 [PhosphoSite]
2. Phosphorylation at Ser1487 by Prkaca [PhosphoSite]; Camk2a [PhosphoSite]
3. Phosphorylation at Ser1545 by Camk2a [PhosphoSite]
4. Phosphorylation at Ser1897 by Prkaca [HPRD, KEA, PhosphoSite; PMID 8612821, 9247274]; Prkd1 [HPRD, PhosphoSite, SIGNOR; PMID 22100296]